Organism: Dokdonella koreensis DS-123, genome GCF_001632775.1 (Gammaproteobacteria); 8 of 9 orthologous groups of one pathway present.

- SecA, Preprotein translocase subunit SecA (COG0653): I596_RS02610 (WP_067643766.1, 905 aa)
- SecB, Preprotein translocase subunit SecB (COG1952): I596_RS17515 (WP_067650960.1, 167 aa)
- SecE, Preprotein translocase subunit SecE (COG0690): I596_RS12375 (WP_067648391.1, 129 aa)
- SecG, Protein translocase subunit SecG (COG1314): I596_RS06140 (WP_067645522.1, 152 aa)
- SecY, Preprotein translocase subunit SecY (COG0201): I596_RS12210 (WP_067648291.1, 437 aa)
- Srp, Signal recognition particle GTPase Srp/Ffh (COG0541): I596_RS07450 (WP_067645970.1, 458 aa)
- FtsY, Signal recognition particle GTPase FtsY (COG0552): I596_RS08345 (WP_083965461.1, 368 aa)
- YidC, Membrane protein insertase Oxa1/YidC/SpoIIIJ (COG0706): I596_RS17885 (WP_067651155.1, 588 aa)
Not found in this genome: Oxa1 (COG1422)

Pathway or system: Sec pathway.
